One subsystem of ecModel_batch_curated (Yeast-Species-GEMs, ec_Tetrapisispora_phaffii_GEM), a genome-scale metabolic model of Tetrapisispora phaffii: 21 reactions and 64 genes.

- ATP [cytoplasm] + H2O [cytoplasm] -> ADP [cytoplasm] + H+ [extracellular] + phosphate [cytoplasm]. ATPase, cytosolic (EC 3.6.1.5, 3.6.3.6), encoded by G8BZV5_TETPH.
- diphosphate + H2O -> H+ + 2 phosphate in the cytoplasm. inorganic diphosphatase (EC 3.6.1.1), encoded by G8BNN4_TETPH.
- diphosphate + H2O -> H+ + 2 phosphate in the mitochondrion. inorganic diphosphatase (EC 3.6.1.1), encoded by G8BXC2_TETPH.
- ATP [cytoplasm] + H+ [cytoplasm] + H2O [cytoplasm] -> ADP [cytoplasm] + 2 H+ [Golgi] + phosphate [cytoplasm]. V-ATPase, Golgi (EC 3.1.-.-, 3.6.3.14), encoded by (G8BNE3_TETPH and G8BNB8_TETPH and G8C1I0_TETPH and G8BY74_TETPH and G8BZE0_TETPH and G8BPI7_TETPH and G8BTK6_TETPH and G8C1B9_TETPH and G8BPA5_TETPH and G8C1A8_TETPH and G8C102_TETPH and G8BTX7_TETPH and G8BTC7_TETPH) or (G8BNE3_TETPH and G8BNB8_TETPH and G8C1I0_TETPH and G8BY74_TETPH and G8BZE0_TETPH and G8BPI7_TETPH and G8BTK6_TETPH and G8C1B9_TETPH and G8BPA5_TETPH and G8BVH9_TETPH and G8C102_TETPH and G8BTX7_TETPH and G8BTC7_TETPH) or (G8BNE3_TETPH and G8BNB8_TETPH and G8C1I0_TETPH and G8BY74_TETPH and G8BZE0_TETPH and G8BPI7_TETPH and G8BTK6_TETPH and G8C1B9_TETPH and G8BPA5_TETPH and G8C1A8_TETPH and G8C102_TETPH and G8BTX7_TETPH and G8BTC7_TETPH) or (G8BNE3_TETPH and G8BNB8_TETPH and G8C1I0_TETPH and G8BY74_TETPH and G8BZE0_TETPH and G8BPI7_TETPH and G8BTK6_TETPH and G8C1B9_TETPH and G8BPA5_TETPH and G8BVH9_TETPH and G8C102_TETPH and G8BTX7_TETPH and G8BTC7_TETPH).
- ATP [cytoplasm] + H+ [cytoplasm] + H2O [cytoplasm] -> ADP [cytoplasm] + 2 H+ [vacuole] + phosphate [cytoplasm]. V-ATPase, vacuole (EC 3.1.-.-, 3.6.3.14), encoded by (G8BNE3_TETPH and G8BNB8_TETPH and G8C1I0_TETPH and G8BY74_TETPH and G8BZE0_TETPH and G8BPI7_TETPH and G8BTK6_TETPH and G8C1B9_TETPH and G8BPA5_TETPH and G8C1A8_TETPH and G8C102_TETPH and G8BTX7_TETPH and G8BTC7_TETPH) or (G8BNE3_TETPH and G8BNB8_TETPH and G8C1I0_TETPH and G8BY74_TETPH and G8BZE0_TETPH and G8BPI7_TETPH and G8BTK6_TETPH and G8C1B9_TETPH and G8BPA5_TETPH and G8BVH9_TETPH and G8C102_TETPH and G8BTX7_TETPH and G8BTC7_TETPH) or (G8BNE3_TETPH and G8BNB8_TETPH and G8C1I0_TETPH and G8BY74_TETPH and G8BZE0_TETPH and G8BPI7_TETPH and G8BTK6_TETPH and G8C1B9_TETPH and G8BPA5_TETPH and G8C1A8_TETPH and G8C102_TETPH and G8BTX7_TETPH and G8BTC7_TETPH) or (G8BNE3_TETPH and G8BNB8_TETPH and G8C1I0_TETPH and G8BY74_TETPH and G8BZE0_TETPH and G8BPI7_TETPH and G8BTK6_TETPH and G8C1B9_TETPH and G8BPA5_TETPH and G8BVH9_TETPH and G8C102_TETPH and G8BTX7_TETPH and G8BTC7_TETPH).
- ADP [mitochondrion] + 3 H+ [cytoplasm] + phosphate [mitochondrion] -> pmet_r_0226 [mitochondrion]. ATP synthase (arm), encoded by (G8BZ65_TETPH and G8C0E5_TETPH and G8BNP7_TETPH and G8BSK5_TETPH and G8BSM9_TETPH and G8BYZ3_TETPH and G8BY28_TETPH and G8C1D1_TETPH and G8BZB1_TETPH and G8BQB2_TETPH and G8C048_TETPH and G8BYA5_TETPH) or (G8BZ65_TETPH and G8C0E5_TETPH and G8BNP7_TETPH and G8BSK5_TETPH and G8BYZ3_TETPH and G8BY28_TETPH and G8C1D1_TETPH and G8BZB1_TETPH and G8BQB2_TETPH and G8C048_TETPH and G8BYA5_TETPH and G8BSB3_TETPH) or (G8BZ65_TETPH and G8C0E5_TETPH and G8BNP7_TETPH and G8BSK5_TETPH and G8BSM9_TETPH and G8BYZ3_TETPH and G8BN71_TETPH and G8BY28_TETPH and G8C1D1_TETPH and G8BZB1_TETPH and G8BPG3_TETPH and G8BQB2_TETPH and G8C2C6_TETPH and G8C0D8_TETPH and G8C048_TETPH and G8BYA5_TETPH).
- pmet_r_0226 [mitochondrion] + 2.8842e-07 prot_G8BNP7 [cytoplasm] + 2.8842e-07 prot_G8BQB2 [cytoplasm] + 2.8842e-07 prot_G8BSK5 [cytoplasm] + 2.8842e-07 prot_G8BSM9 [cytoplasm] + 2.8842e-07 prot_G8BY28 [cytoplasm] + 2.8842e-07 prot_G8BYA5 [cytoplasm] + 2.8842e-07 prot_G8BYZ3 [cytoplasm] + 2.8842e-07 prot_G8BZ65 [cytoplasm] + 2.8842e-07 prot_G8BZB1 [cytoplasm] + 2.8842e-07 prot_G8C048 [cytoplasm] + 2.8842e-07 prot_G8C0E5 [cytoplasm] + 2.8842e-07 prot_G8C1D1 [cytoplasm] -> ATP [mitochondrion] + 2 H+ [mitochondrion] + H2O [mitochondrion]. ATP synthase (No1), encoded by G8BZ65_TETPH and G8C0E5_TETPH and G8BNP7_TETPH and G8BSK5_TETPH and G8BSM9_TETPH and G8BYZ3_TETPH and G8BY28_TETPH and G8C1D1_TETPH and G8BZB1_TETPH and G8BQB2_TETPH and G8C048_TETPH and G8BYA5_TETPH.
- pmet_r_0226 [mitochondrion] + 2.8842e-07 prot_G8BNP7 [cytoplasm] + 2.8842e-07 prot_G8BQB2 [cytoplasm] + 2.8842e-07 prot_G8BSK5 [cytoplasm] + 2.8842e-07 prot_G8BY28 [cytoplasm] + 2.8842e-07 prot_G8BYA5 [cytoplasm] + 2.8842e-07 prot_G8BYZ3 [cytoplasm] + 2.8842e-07 prot_G8BZ65 [cytoplasm] + 2.8842e-07 prot_G8BZB1 [cytoplasm] + 2.8842e-07 prot_G8C048 [cytoplasm] + 2.8842e-07 prot_G8C0E5 [cytoplasm] + 2.8842e-07 prot_G8C1D1 [cytoplasm] + 2.8842e-07 prot_G8BSB3 [cytoplasm] -> ATP [mitochondrion] + 2 H+ [mitochondrion] + H2O [mitochondrion]. ATP synthase (No2), encoded by G8BZ65_TETPH and G8C0E5_TETPH and G8BNP7_TETPH and G8BSK5_TETPH and G8BYZ3_TETPH and G8BY28_TETPH and G8C1D1_TETPH and G8BZB1_TETPH and G8BQB2_TETPH and G8C048_TETPH and G8BYA5_TETPH and G8BSB3_TETPH.
- pmet_r_0226 [mitochondrion] + 2.8842e-07 prot_G8BNP7 [cytoplasm] + 2.8842e-07 prot_G8BQB2 [cytoplasm] + 2.8842e-07 prot_G8BSK5 [cytoplasm] + 2.8842e-07 prot_G8BSM9 [cytoplasm] + 2.8842e-07 prot_G8BY28 [cytoplasm] + 2.8842e-07 prot_G8BYA5 [cytoplasm] + 2.8842e-07 prot_G8BYZ3 [cytoplasm] + 2.8842e-07 prot_G8BZ65 [cytoplasm] + 2.8842e-07 prot_G8BZB1 [cytoplasm] + 2.8842e-07 prot_G8C048 [cytoplasm] + 2.8842e-07 prot_G8C0E5 [cytoplasm] + 2.8842e-07 prot_G8C1D1 [cytoplasm] + 2.8842e-07 prot_G8BN71 [cytoplasm] + 2.8842e-07 prot_G8BPG3 [cytoplasm] + 2.8842e-07 prot_G8C0D8 [cytoplasm] + 2.8842e-07 prot_G8C2C6 [cytoplasm] -> ATP [mitochondrion] + 2 H+ [mitochondrion] + H2O [mitochondrion]. ATP synthase (No3), encoded by G8BZ65_TETPH and G8C0E5_TETPH and G8BNP7_TETPH and G8BSK5_TETPH and G8BSM9_TETPH and G8BYZ3_TETPH and G8BN71_TETPH and G8BY28_TETPH and G8C1D1_TETPH and G8BZB1_TETPH and G8BPG3_TETPH and G8BQB2_TETPH and G8C2C6_TETPH and G8C0D8_TETPH and G8C048_TETPH and G8BYA5_TETPH.
- farnesyl diphosphate [mitochondrion] + ferroheme b [mitochondrion] + H2O [mitochondrion] + 8.4175e-05 prot_G8BSG8 [cytoplasm] -> diphosphate [mitochondrion] + heme o [mitochondrion]. Heme O synthase (No1), encoded by G8BSG8_TETPH.
- acetyl-CoA + ACP1 -> acetyl-ACP + CoA in the mitochondrion. acetyl-CoA ACP transacylase, encoded by G8BPD0_TETPH.
- acetyl-ACP + carboxyacetyl-ACP + H+ -> CO2 + ACP1 + acetoacetyl-ACP in the mitochondrion. B-ketoacyl-ACP synthase (acetoacetyl-ACP) (EC 2.3.1.41), encoded by G8BYG6_TETPH and G8BPD0_TETPH.
- malonyl-CoA + ACP1 -> carboxyacetyl-ACP + CoA in the mitochondrion. malonyl-CoA-ACP transacylase (EC 2.3.1.39), encoded by G8BPD0_TETPH and G8BVT6_TETPH.
- carboxyacetyl-ACP + H+ + butanoyl-ACP -> CO2 + ACP1 + 3-oxo-hexanoyl-ACP in the mitochondrion. B-ketoacyl-ACP synthase (3-oxo-hexanoyl-ACP) (EC 2.3.1.41), encoded by G8BYG6_TETPH and G8BPD0_TETPH.
- carboxyacetyl-ACP + H+ + hexanoyl-ACP -> CO2 + ACP1 + 3-oxo-octanoyl-ACP in the mitochondrion. B-ketoacyl-ACP synthase (3-oxo-octanoyl-ACP) (EC 2.3.1.41), encoded by G8BYG6_TETPH and G8BPD0_TETPH.
- carboxyacetyl-ACP + CoA -> malonyl-CoA + ACP1 in the mitochondrion. malonyl-CoA-ACP transacylase (reversible) (EC 2.3.1.39), encoded by G8BPD0_TETPH and G8BVT6_TETPH.
- acetyl-ACP + CoA -> acetyl-CoA + ACP1 in the mitochondrion. acetyl-CoA ACP transacylase (reversible), encoded by G8BPD0_TETPH.
- ferrocytochrome c [mitochondrion] + 1.266 H+ [mitochondrion] + 0.25 oxygen [mitochondrion] -> ferricytochrome c [mitochondrion] + 0.633 H+ [cytoplasm] + 0.5 H2O [mitochondrion]. ferrocytochrome-c:oxygen oxidoreductase (EC 1.9.3.1), encoded by (G8BUM8_TETPH and G8BWU3_TETPH and G8BTT7_TETPH and G8BVX9_TETPH and G8BPG1_TETPH and G8BXD5_TETPH and G8BV24_TETPH) or (G8BUM8_TETPH and G8BWU3_TETPH and G8BTT7_TETPH and G8BVX8_TETPH and G8BPG1_TETPH and G8BXD5_TETPH and G8BV24_TETPH) or (G8BUM8_TETPH and G8BWU3_TETPH and G8BTT7_TETPH and G8BW25_TETPH and G8BPG1_TETPH and G8BXD5_TETPH and G8BV24_TETPH) or (G8C0R2_TETPH and G8BZZ2_TETPH and G8BV16_TETPH and G8BV88_TETPH and G8BZK7_TETPH and G8BUM0_TETPH).
- 2 ferricytochrome c [mitochondrion] + 1.266 H+ [mitochondrion] + ubiquinol-6 [mitochondrion] + 2.6838e-06 prot_G8BUM8 [cytoplasm] + 2.6838e-06 prot_G8BQ79 [cytoplasm] + 2.6838e-06 prot_G8BQQ0 [cytoplasm] + 2.6838e-06 prot_G8BU26 [cytoplasm] + 2.6838e-06 prot_G8BVD2 [cytoplasm] + 2.6838e-06 prot_G8BX36 [cytoplasm] + 2.6838e-06 prot_G8BY11 [cytoplasm] + 2.6838e-06 prot_G8C1L7 [cytoplasm] -> 2 ferrocytochrome c [mitochondrion] + 2.532 H+ [cytoplasm] + ubiquinone-6 [mitochondrion]. ubiquinol:ferricytochrome c reductase (No1), encoded by G8BY11_TETPH and G8BQ79_TETPH and G8C1L7_TETPH and G8BUM8_TETPH and G8BU26_TETPH and G8BQQ0_TETPH and G8BX36_TETPH and G8BVD2_TETPH.
- succinate [mitochondrion] + ubiquinone-6 [mitochondrion] + 1.6633e-06 prot_G8BRM1 [cytoplasm] + 1.6633e-06 prot_G8BU05 [cytoplasm] + 1.6633e-06 prot_G8BUS6 [cytoplasm] + 1.6633e-06 prot_G8BW39 [cytoplasm] -> fumarate [mitochondrion] + ubiquinol-6 [mitochondrion]. succinate dehydrogenase (ubiquinone-6) (No1), encoded by G8BRM1_TETPH and G8BU05_TETPH and G8BW39_TETPH and G8BUS6_TETPH.
- fumarate [mitochondrion] + ubiquinol-6 [mitochondrion] + 4.6296e-06 prot_G8BRM1 [cytoplasm] + 4.6296e-06 prot_G8BU05 [cytoplasm] + 4.6296e-06 prot_G8BUS6 [cytoplasm] + 4.6296e-06 prot_G8BW39 [cytoplasm] -> succinate [mitochondrion] + ubiquinone-6 [mitochondrion]. succinate dehydrogenase (ubiquinone-6) (reversible) (No1), encoded by G8BRM1_TETPH and G8BU05_TETPH and G8BW39_TETPH and G8BUS6_TETPH.

Subsystem: Oxidative phosphorylation